Peroxisomal fatty acid beta-oxidation in Aspergillus carbonarius ITEM 5010

Class: Lipid metabolism. Proteins placed by automatic annotation (unreviewed entries).

Member: acyl-CoA oxidase (EC 1.3.3.6). Genes: ASPCADRAFT_208600 (A0A1R3RKF0)
  a 2,3-saturated acyl-CoA + O2 = a (2E)-enoyl-CoA + H2O2 [RHEA:38959]
